Organism: Thermococcus guaymasensis DSM 11113. Proteins placed by automatic annotation (unreviewed entries).

Member: geranylgeranylglycerol-phosphate geranylgeranyltransferase (EC 2.5.1.42). Genes: ubiA (X802_01740, A0A0X1KIF4)
  sn-3-O-(geranylgeranyl)glycerol 1-phosphate + (2E,6E,10E)-geranylgeranyl diphosphate = 2,3-bis-O-(geranylgeranyl)-sn-glycerol 1-phosphate + diphosphate [RHEA:18109]
Member: sn-glycerol-1-phosphate dehydrogenase (EC 1.1.1.261). Genes: egsA (X802_10770, A0A0X1KMR4)
  sn-glycerol 1-phosphate + NAD(+) = dihydroxyacetone phosphate + NADH + H(+) [RHEA:21412]
  sn-glycerol 1-phosphate + NADP(+) = dihydroxyacetone phosphate + NADPH + H(+) [RHEA:21416]
Member: phosphoglycerol geranylgeranyltransferase (EC 2.5.1.41). Genes: X802_09560 (A0A0X1KM71)
  sn-glycerol 1-phosphate + (2E,6E,10E)-geranylgeranyl diphosphate = sn-3-O-(geranylgeranyl)glycerol 1-phosphate + diphosphate [RHEA:23404]
Member: CDP-2,3-bis-(O-geranylgeranyl)-sn-glycerol synthase (EC 2.7.7.67). Genes: carS (X802_04005, A0A0X1KJH8)
  2,3-bis-O-(geranylgeranyl)-sn-glycerol 1-phosphate + CTP + H(+) = CDP-2,3-bis-O-(geranylgeranyl)-sn-glycerol + diphosphate [RHEA:25690]
Member. Genes: X802_10265 (A0A0X1KMK2)
  a 2,3-bis-O-phytanyl-sn-glycerol 1-phospholipid + 8 A = a 2,3-bis-O-(geranylgeranyl)-sn-glycerol 1-phospholipid + 8 AH2 [RHEA:64376]
  archaetidylserine + 8 AH2 = 2,3-bis-O-phytanyl-sn-glycero-3-phospho-L-serine + 8 A [RHEA:84215]
  CDP-2,3-bis-O-(geranylgeranyl)-sn-glycerol + 8 AH2 = CDP-2,3-bis-O-(phytanyl)-sn-glycerol + 8 A [RHEA:84207]
  2,3-bis-O-(phytanyl)-sn-glycerol 1-phosphate + 8 A = 2,3-bis-O-(geranylgeranyl)-sn-glycerol 1-phosphate + 8 AH2 [RHEA:64368]

Pathway: glycerophospholipid metabolism (membrane lipid metabolism) in Thermococcus guaymasensis DSM 11113.
